Thiamine diphosphate biosynthesis in Serpentinicella alkaliphila

Class: Cofactor biosynthesis. Proteins placed by automatic annotation (unreviewed entries).

Sub-pathway: thiamine phosphate from 4-amino-2-methyl-5-diphosphomethylpyrimidine and 4-methyl-5-(2-phosphoethyl)-thiazole
Step 1 of 1: thiamine phosphate synthase (EC 2.5.1.3). Genes: thiE (EDD79_101148, A0A4V6NSF7)
  4-methyl-5-(2-phosphooxyethyl)-thiazole + 4-amino-2-methyl-5-(diphosphooxymethyl)pyrimidine + H(+) = thiamine phosphate + diphosphate [RHEA:22328]
  2-[(2R,5Z)-2-carboxy-4-methylthiazol-5(2H)-ylidene]ethyl phosphate + 4-amino-2-methyl-5-(diphosphooxymethyl)pyrimidine + 2 H(+) = thiamine phosphate + CO2 + diphosphate [RHEA:47844]
  2-(2-carboxy-4-methylthiazol-5-yl)ethyl phosphate + 4-amino-2-methyl-5-(diphosphooxymethyl)pyrimidine + 2 H(+) = thiamine phosphate + CO2 + diphosphate [RHEA:47848]

Not placed at a step:
Member: tRNA uracil 4-sulfurtransferase (EC 2.8.1.4). Genes: thiI (EDD79_101812, A0A4R2TIM4)
  [ThiI sulfur-carrier protein]-S-sulfanyl-L-cysteine + a uridine in tRNA + 2 reduced [2Fe-2S]-[ferredoxin] + ATP + H(+) = [ThiI sulfur-carrier protein]-L-cysteine + a 4-thiouridine in tRNA + 2 oxidized [2Fe-2S]-[ferredoxin] + AMP + diphosphate [RHEA:24176]
  [ThiS sulfur-carrier protein]-C-terminal Gly-Gly-AMP + S-sulfanyl-L-cysteinyl-[cysteine desulfurase] + AH2 = [ThiS sulfur-carrier protein]-C-terminal-Gly-aminoethanethioate + L-cysteinyl-[cysteine desulfurase] + A + AMP + 2 H(+) [RHEA:43340]
Member: phosphomethylpyrimidine synthase (EC 4.1.99.17). Genes: thiC (EDD79_101149, A0A4R2TP68)
  5-amino-1-(5-phospho-beta-D-ribosyl)imidazole + S-adenosyl-L-methionine = 4-amino-2-methyl-5-(phosphooxymethyl)pyrimidine + CO + 5'-deoxyadenosine + formate + L-methionine + 3 H(+) [RHEA:24840]
Member: thiazole synthase (EC 2.8.1.10). Genes: thiG (EDD79_101146, A0A4R2TKY2)
  [ThiS sulfur-carrier protein]-C-terminal-Gly-aminoethanethioate + 2-iminoacetate + 1-deoxy-D-xylulose 5-phosphate = [ThiS sulfur-carrier protein]-C-terminal Gly-Gly + 2-[(2R,5Z)-2-carboxy-4-methylthiazol-5(2H)-ylidene]ethyl phosphate + 2 H2O + H(+) [RHEA:26297]
